LPS lipid A biosynthesis in Chitinophaga arvensicola

Class: Bacterial outer membrane biogenesis. Proteins placed by automatic annotation (unreviewed entries).

Member: UDP-3-O-(3-hydroxymyristoyl)glucosamine N-acyltransferase (EC 2.3.1.191). Genes: lpxD (SAMN04488122_0086, A0A1I0NCP1)
  a UDP-3-O-[(3R)-3-hydroxyacyl]-alpha-D-glucosamine + a (3R)-hydroxyacyl-[ACP] = a UDP-2-N,3-O-bis[(3R)-3-hydroxyacyl]-alpha-D-glucosamine + holo-[ACP] + H(+) [RHEA:53836]
